Lipoprotein biosynthesis (signal peptide cleavage) in Schleiferia thermophila

Class: Protein modification. Proteins placed by automatic annotation (unreviewed entries).

Other members. Genes: lspA (DES35_10490, A0A368ZZ82)
